One subsystem of Paraburkholderia_fungorum_MAG_07__testmultiplegenomes_RAST_fbamodel_SEED_model (TheMEMOLab/SalmonMicrobialGenomeAtlas_SMGA), a genome-scale metabolic model of Paraburkholderia fungorum: 15 reactions and 28 genes.
The model file names no subsystems; reactions are grouped by the subsystem or pathway that their identifiers have in BiGG, VMH, KEGG or MetaCyc, so a group may be only a fragment of its pathway.

1. L-Tyrosine:2-oxoglutarate aminotransferase, EC 2.6.1.1, 2.6.1.5, 2.6.1.57
   2-Oxoglutarate + L-Tyrosine ⇌ L-Glutamate + p-hydroxyphenylpyruvate  (cytosol_0)
   Genes: (Paraburkholderia_fungorum_MAG_07__testmultiplegenomes.RAST.CDS.740 or Paraburkholderia_fungorum_MAG_07__testmultiplegenomes.RAST.CDS.807) or Paraburkholderia_fungorum_MAG_07__testmultiplegenomes.RAST.CDS.807 or Paraburkholderia_fungorum_MAG_07__testmultiplegenomes.RAST.CDS.807 or (Paraburkholderia_fungorum_MAG_07__testmultiplegenomes.RAST.CDS.3446 or Paraburkholderia_fungorum_MAG_07__testmultiplegenomes.RAST.CDS.807 or Paraburkholderia_fungorum_MAG_07__testmultiplegenomes.RAST.CDS.4847 or Paraburkholderia_fungorum_MAG_07__testmultiplegenomes.RAST.CDS.3666 or Paraburkholderia_fungorum_MAG_07__testmultiplegenomes.RAST.CDS.4003 or Paraburkholderia_fungorum_MAG_07__testmultiplegenomes.RAST.CDS.702 or Paraburkholderia_fungorum_MAG_07__testmultiplegenomes.RAST.CDS.243 or Paraburkholderia_fungorum_MAG_07__testmultiplegenomes.RAST.CDS.1014 or Paraburkholderia_fungorum_MAG_07__testmultiplegenomes.RAST.CDS.8135 or Paraburkholderia_fungorum_MAG_07__testmultiplegenomes.RAST.CDS.5666 or Paraburkholderia_fungorum_MAG_07__testmultiplegenomes.RAST.CDS.3502 or Paraburkholderia_fungorum_MAG_07__testmultiplegenomes.RAST.CDS.5185 or Paraburkholderia_fungorum_MAG_07__testmultiplegenomes.RAST.CDS.4402) or (Paraburkholderia_fungorum_MAG_07__testmultiplegenomes.RAST.CDS.9302 and (Paraburkholderia_fungorum_MAG_07__testmultiplegenomes.RAST.CDS.5762 or Paraburkholderia_fungorum_MAG_07__testmultiplegenomes.RAST.CDS.6132))

2. 4 Hydroxyphenylpyruvate oxygen oxidoreductase hydroxylating decarboxylating, EC 1.13.11.27
   O2 + p-hydroxyphenylpyruvate → CO2 + Homogentisate  (cytosol_0)
   Genes: Paraburkholderia_fungorum_MAG_07__testmultiplegenomes.RAST.CDS.3027 or Paraburkholderia_fungorum_MAG_07__testmultiplegenomes.RAST.CDS.9132 or Paraburkholderia_fungorum_MAG_07__testmultiplegenomes.RAST.CDS.2396

3. chorismate pyruvate-lyase (4-hydroxybenzoate-forming), EC 4.1.3.40
   Chorismate → Pyruvate + 4-Hydroxybenzoate  (cytosol_0)
   Genes: Paraburkholderia_fungorum_MAG_07__testmultiplegenomes.RAST.CDS.8284

4. solanesyl-diphosphate:4-hydroxybenzoate nonaprenyltransferase, EC 2.5.1.39
   4-Hydroxybenzoate + Solanesyl diphosphate → PPi + H+ + Nonaprenyl-4-hydroxybenzoate  (cytosol_0)
   Genes: Paraburkholderia_fungorum_MAG_07__testmultiplegenomes.RAST.CDS.5956

5. all trans octaprenyl diphosphate 4 hydroxybenzoate 3 octaprenyltransferase, EC 2.5.1.-, 2.5.1.39
   4-Hydroxybenzoate + Farnesylfarnesylgeraniol → PPi + H+ + 3-Octaprenyl-4-hydroxybenzoate  (cytosol_0)
   Genes: Paraburkholderia_fungorum_MAG_07__testmultiplegenomes.RAST.CDS.5956

6. 3 octaprenyl 4 hydroxybenzoate carboxy lyase, EC 4.1.1.-
   H+ + 3-Octaprenyl-4-hydroxybenzoate → CO2 + 2-Octaprenylphenol  (cytosol_0)
   Genes: Paraburkholderia_fungorum_MAG_07__testmultiplegenomes.RAST.CDS.7120 or Paraburkholderia_fungorum_MAG_07__testmultiplegenomes.RAST.CDS.4057

7. rxn03394, EC 1.14.13.-
   NADPH + O2 + H+ + 2-Octaprenylphenol → H2O + NADP + 2-Octaprenyl-6-hydroxyphenol  (cytosol_0)
   Genes: Paraburkholderia_fungorum_MAG_07__testmultiplegenomes.RAST.CDS.3712 or Paraburkholderia_fungorum_MAG_07__testmultiplegenomes.RAST.CDS.6185

8. S adenosyl L methionine 3 all trans octaprenylbenzene 1 2 diol 2 O methyltransferase, EC 2.1.1.222
   S-Adenosyl-L-methionine + 2-Octaprenyl-6-hydroxyphenol ⇌ S-Adenosyl-homocysteine + H+ + 2-Octaprenyl-6-methoxyphenol  (cytosol_0)
   Genes: Paraburkholderia_fungorum_MAG_07__testmultiplegenomes.RAST.CDS.9295 or Paraburkholderia_fungorum_MAG_07__testmultiplegenomes.RAST.CDS.9295

9. 3-demethylubiquinone-9 3-o-methyltransferase, EC 2.1.1.64
   S-Adenosyl-L-methionine + 2-Octaprenyl-3-methyl-5-hydroxy-6-methoxy-1,4-benzoquinone ⇌ S-Adenosyl-homocysteine + H+ + Ubiquinone-8  (cytosol_0)
   Genes: Paraburkholderia_fungorum_MAG_07__testmultiplegenomes.RAST.CDS.9295 or Paraburkholderia_fungorum_MAG_07__testmultiplegenomes.RAST.CDS.9295

10. rxn03396, EC 1.14.13.-
   NADPH + O2 + 2-Octaprenyl-6-methoxyphenol → H2O + NADP + H+ + 2-Octaprenyl-6-methoxy-1,4-benzoquinone  (cytosol_0)
   Genes: Paraburkholderia_fungorum_MAG_07__testmultiplegenomes.RAST.CDS.6364

11. rxn03397_c0, EC 2.1.1.201
   2-Octaprenyl-6-methoxy-1,4-benzoquinone + S-Adenosyl-L-methionine → S-Adenosyl-homocysteine + 2-Octaprenyl-3-methyl-6-methoxy-1,4-benzoquinone + H+  (cytosol_0)
   Genes: unknown gene

12. 2 Octaprenyl 3 methyl 6 methoxy 1 4 benzoquinone NADPH2 oxygen oxidoreductase, EC 1.14.13.-
   O2 + H+ + NADPH + 2-Octaprenyl-3-methyl-6-methoxy-1,4-benzoquinone → NADP + H2O + 2-Octaprenyl-3-methyl-5-hydroxy-6-methoxy-1,4-benzoquinone  (cytosol_0)
   Genes: unknown gene

13. 1R 6R 6 hydroxy 2 succinylcyclohexa 2 4 diene 1 carboxylate hydrolyase 2 succinylbenzoate forming, EC 4.2.1.113
   SHCHC → H2O + Succinylbenzoate  (cytosol_0)
   Genes: unknown gene

14. O-Succinylbenzoate:CoA ligase (AMP-forming), EC 6.2.1.26
   Succinylbenzoate + CoA + ATP → H+ + AMP + Succinylbenzoyl-CoA + PPi  (cytosol_0)
   Genes: unknown gene

15. Chorismate hydroxymutase, EC 5.4.4.2, 5.4.99.6
   Chorismate → Isochorismate  (cytosol_0)
   Genes: unknown gene

Subsystem: Ubiquinone and other terpenoid-quinone biosynthesis